Isopentenyl diphosphate biosynthesis via DXP pathway in Lachnoanaerobaculum umeaense

Class: Isoprenoid biosynthesis. Proteins placed by automatic annotation (unreviewed entries).

Sub-pathway: isopentenyl diphosphate from 1-deoxy-D-xylulose 5-phosphate
Step 1 of 6: 1-deoxy-D-xylulose-5-phosphate reductoisomerase (EC 1.1.1.267). Genes: dxr (D4A81_06025, A0A385PZD3)
  2-C-methyl-D-erythritol 4-phosphate + NADP(+) = 1-deoxy-D-xylulose 5-phosphate + NADPH + H(+) [RHEA:13717]
Step 2 of 6: 2-C-methyl-D-erythritol 4-phosphate cytidylyltransferase (EC 2.7.7.60). Genes: ispD (D4A81_04080, A0A385PYV6)
  2-C-methyl-D-erythritol 4-phosphate + CTP + H(+) = 4-CDP-2-C-methyl-D-erythritol + diphosphate [RHEA:13429]
Step 3 of 6: 4-(cytidine 5'-diphospho)-2-C-methyl-D-erythritol kinase (EC 2.7.1.148). Genes: ispE (D4A81_12330, A0A385Q356)
  4-CDP-2-C-methyl-D-erythritol + ATP = 4-CDP-2-C-methyl-D-erythritol 2-phosphate + ADP + H(+) [RHEA:18437]
Step 4 of 6: 2-C-methyl-D-erythritol 2,4-cyclodiphosphate synthase (EC 4.6.1.12). Genes: ispF (D4A81_03300, A0A385Q0F4)
  4-CDP-2-C-methyl-D-erythritol 2-phosphate = 2-C-methyl-D-erythritol 2,4-cyclic diphosphate + CMP [RHEA:23864]
Step 5 of 6: (E)-4-hydroxy-3-methylbut-2-enyl-diphosphate synthase (flavodoxin) (EC 1.17.7.3). Genes: ispG (D4A81_06035, A0A385PZT7)
  (2E)-4-hydroxy-3-methylbut-2-enyl diphosphate + oxidized [flavodoxin] + H2O + 2 H(+) = 2-C-methyl-D-erythritol 2,4-cyclic diphosphate + reduced [flavodoxin] [RHEA:43604]
Step 6 of 6: 4-hydroxy-3-methylbut-2-enyl diphosphate reductase (EC 1.17.7.4). Genes: ispH (D4A81_08120, A0A385Q2Q5)
  dimethylallyl diphosphate + 2 oxidized [2Fe-2S]-[ferredoxin] + H2O = (2E)-4-hydroxy-3-methylbut-2-enyl diphosphate + 2 reduced [2Fe-2S]-[ferredoxin] + 2 H(+) [RHEA:24825]
  isopentenyl diphosphate + 2 oxidized [2Fe-2S]-[ferredoxin] + H2O = (2E)-4-hydroxy-3-methylbut-2-enyl diphosphate + 2 reduced [2Fe-2S]-[ferredoxin] + 2 H(+) [RHEA:24488]
